Organism: Micromonas commoda
Source: MapMan bin assignment (PLAZA 5.0)

Genes assigned to this bin (1):
- MCO05G374

MapMan bin: Nucleotide metabolism > deoxynucleotides > catabolism > deoxyuridine triphosphatase (DUT)
Identifier: 6.3.3.2
Parent bin: Nucleotide metabolism > deoxynucleotides > catabolism
